A KEGG organism pathway
Organism: Otolemur garnettii (small-eared galago) (Eukaryotes > Animals > Mammals > Primates)
Genes are placed on KEGG's reference pathway by orthology. The organism may not use every step.

Genes:
POLR1A (100951185): DNA-directed RNA polymerase I subunit RPA1 isoform X1 [K02999; EC 2.7.7.6]
POLR1H (100942691): DNA-directed RNA polymerase I subunit RPA12 [K03000]
POLR1B (100945829): DNA-directed RNA polymerase I subunit RPA2 [K03002; EC 2.7.7.6]
POLR1F (100959112): DNA-directed RNA polymerase I subunit RPA43 [K03004]
POLR1E (100945544): DNA-directed RNA polymerase I subunit RPA49 [K03005]
POLR2A (100967092): DNA-directed RNA polymerase II subunit RPB1 [K03006; EC 2.7.7.6]
POLR2L (111722467): DNA-directed RNA polymerases I, II, and III subunit RPABC5 [K03007]
POLR2J (100959449): DNA-directed RNA polymerase II subunit RPB11-a [K03008]
POLR2K (100962412): DNA-directed RNA polymerases I, II, and III subunit RPABC4 [K03009]
POLR2B (100965125): DNA-directed RNA polymerase II subunit RPB2 [K03010; EC 2.7.7.6]
POLR2C (100946840): DNA-directed RNA polymerase II subunit RPB3 [K03011]
POLR2D (100952987): DNA-directed RNA polymerase II subunit RPB4 [K03012]
POLR2E (100963507): DNA-directed RNA polymerases I, II, and III subunit RPABC1 [K03013]
POLR2F (100952142): DNA-directed RNA polymerases I, II, and III subunit RPABC2 [K03014]
POLR2G (100943594): DNA-directed RNA polymerase II subunit RPB7 [K03015]
POLR2H (100947856): DNA-directed RNA polymerases I, II, and III subunit RPABC3 isoform X1 [K03016]
POLR2I (100952011): DNA-directed RNA polymerase II subunit RPB9 [K03017]
POLR3A (100961378): DNA-directed RNA polymerase III subunit RPC1 [K03018; EC 2.7.7.6]
POLR3K (100962676): DNA-directed RNA polymerase III subunit RPC11 [K03019]
POLR3B (100944353): DNA-directed RNA polymerase III subunit RPC2 isoform X1 [K03021; EC 2.7.7.6]
POLR3H (100947938): DNA-directed RNA polymerase III subunit RPC8 [K03022]
100947950: DNA-directed RNA polymerase III subunit RPC8 [K03022]
POLR3C (100958087): DNA-directed RNA polymerase III subunit RPC3 [K03023]
POLR3GL (100954943): DNA-directed RNA polymerase III subunit RPC7 [K03024]
100962040: DNA-directed RNA polymerase III subunit RPC7 [K03024]
POLR3G (100965605): DNA-directed RNA polymerase III subunit RPC7 [K03024]
POLR3F (100964714): DNA-directed RNA polymerase III subunit RPC6 [K03025]
POLR3D (100942405): DNA-directed RNA polymerase III subunit RPC4 [K03026]
POLR1C (100956699): DNA-directed RNA polymerases I and III subunit RPAC1 [K03027]
POLR3E (100964169): DNA-directed RNA polymerase III subunit RPC5 [K14721]
POLR2M (105886487): DNA-directed RNA polymerase II subunit GRINL1A [K21987]
POLR1G (100964293): DNA-directed RNA polymerase I subunit RPA34 [K25436]

Name of this pathway: RNA polymerase - Otolemur garnettii (small-eared galago)
KEGG pathway oga03020
Class: Genetic Information Processing > Transcription
